Ascorbate Metabolism (PW390797)

Organism: Escherichia coli (strain UTI89 / UPEC)
Category: Metabolic
Propagated by homology from PW000793

Description:
E. coli is able to utilize L-ascorbate (vitamin C) as the sole source of carbon under anaerobic and aerobic conditions. Ascorbic acid in the cytoplasm is processed through a spontaneous reaction with a hydrogen ion and hydrogen peroxide, producing water, dehydroascorbic acid and ascorbic acid. Dehydroascorbic acid reacts with water spontaneously producing an isomer, dehydroascorbate (bicyclic form). The compound then loses a hydrogen ion resulting in a 2,3-Diketo-L-gulonate which is then reduced through a NADH dependent 2,3 diketo-L-gulonate reductase, releasing a NAD and 3-Dehydro-L-gulonate. 3-Dehydro-L-gulonate is phosphorylated through an ATP mediated L-xylulose/3-keto-L-gulonate kinase resulting in an ADP, hydrogen ion and a 3-Keto-L-gulonate 6 phosphate. L-ascorbate can also be imported and converted to L-ascorbate-6-phosphate by the L-ascorbate PTS transporter. L-ascorbate-6-phosphate reacts with a probable L-ascorbate-6-phosphate lactonase ulaG, resulting in a 3-keto-L-gulonate 6-phosphate. The compound 3-keto-L-gulonate 6-phosphate can then be processed aerobically or anaerobically. Aerobic: 3-keto-L-gulonate 6-phosphate is decarboxylated by a 3-keto-L-gulonate-6-phosphate decarboxylase ulaD, releasing carbon dioxide and L-xylulose-5-phosphate, which is then changed into an isomer by L-ribulose-5-phosphate 3-epimerase ulaE, resulting in L-ribulose 5-phosphate. The product also changes into a different isomer through a L-ribulose-5-phosphate 4-epimerase ulaF resulting in Xylulose 5-phosphate, which is finally used as part of the pentose phosphate pathway. Anaerobic: 3-keto-L-gulonate 6-phosphate is decarboxylated by 3-keto-L-gulonate 6-phosphate decarboxylase sgbH, releasing carbon dioxide and L-xylulose-5-phosphate, which is changed into an isomer by predicted L-xylulose 5-phosphate 3-epimerase, resulting in L-ribulose 5-phosphate. The product again changes into a different isomer through a L-ribulose-5-phosphate 4-epimerase resulting in Xylulose 5-phosphate. Xylulose 5-phosphate then continues as part of the pentose phosphate pathway. Expression of the ula regulon is regulated by the L-ascorbate 6-phosphate-binding repressor UlaR and by cAMP-CRP. Under aerobic conditions, metabolism of L-ascorbate is hindered by the special reactivity and toxicity of this compound in the presence of oxygen.

Proteins:
Xylulose kinase; 3-keto-L-gulonate-6-phosphate decarboxylase ulaD; L-ribulose-5-phosphate 4-epimerase; L-ribulose-5-phosphate 4-epimerase ulaF; L-ribulose-5-phosphate 3-epimerase ulaE; Phosphocarrier protein HPr; Hexuronate transporter

Genes in the diagram:
yjbC, xylB, UTI89_C4637, sgaH, sgbH, sgbE, sgbU, sgaE, ulaE, ptsH, sgaA, sgaB, exuT

Compounds and other labels in the diagram:
2,3-Diketo-L-gulonate; 3-Dehydro-L-gulonate; 3-keto-L-gulonate 6-phosphate; Adenosine diphosphate; Adenosine triphosphate; Ascorbic acid; Carbon dioxide; dehydroascorbate (bicyclic form); Dehydroascorbic acid; Hydrogen Ion; Hydrogen peroxide; L-ascorbate 6-phosphate;  L-ribulose 5-phosphate; L-xylulose -5-phosphate; NAD; NADH; Phosphate; Protein; Pseudouridine; Water; Xylulose 5-phosphate

Reactions among these elements:
1. Hydrogen peroxide + Hydrogen Ion + 2 Ascorbic acid => Dehydroascorbic acid + Ascorbic acid + 2 Water
2. Dehydroascorbic acid => 2,3-Diketo-L-gulonate + Hydrogen Ion
3. Dehydroascorbic acid + Water => dehydroascorbate (bicyclic form)
4. dehydroascorbate (bicyclic form) => Hydrogen Ion + 2,3-Diketo-L-gulonate
5.  L-ribulose 5-phosphate => Xylulose 5-phosphate; catalyst: L-ribulose-5-phosphate 4-epimerase